UDP-alpha-D-glucuronate biosynthesis in Bauldia litoralis

Class: Nucleotide-sugar biosynthesis. Proteins placed by automatic annotation (unreviewed entries).

Sub-pathway: UDP-alpha-D-glucuronate from UDP-alpha-D-glucose
Step 1 of 1: UDP-glucose 6-dehydrogenase (EC 1.1.1.22). Genes: SAMN02982931_03110 (A0A1G6D7A1)
  UDP-alpha-D-glucose + 2 NAD(+) + H2O = UDP-alpha-D-glucuronate + 2 NADH + 3 H(+) [RHEA:23596]
